# LOC107812294 targets (part 4 of 5)

Organism: Nicotiana tabacum
Source: PlantRegMap

Genes with the motif in their promoter, continued:
LOC107764872, LOC107782395, LOC107778484, LOC107830953, LOC107817053, LOC107794544, LOC107830731, LOC107804349, LOC107765082, LOC107818790, LOC107819007, LOC107779875, LOC107759173, LOC107810566, LOC107819803, LOC107775623, LOC107798159, LOC107768704, LOC107796113, LOC107760125, LOC107828109, LOC107799751, LOC107824648, LOC107782970, LOC107780024,
LOC107780190, LOC107793850, LOC107771120, LOC107765842, LOC107776629, LOC107791364, LOC107811180, LOC107769370, LOC107790201, LOC107767382, LOC107770859, LOC107828366, LOC107804239, LOC107805143, LOC107768652, LOC107785854, LOC107828173, LOC107774227, LOC107818173, LOC107828591, LOC107804452, LOC107825789, LOC107821877, LOC107769095, LOC107761981,
LOC107783994, LOC107774460, LOC107781637, LOC107760671, LOC107830775, LOC107765793, LOC107817827, LOC107792070, LOC107808300, LOC107805931, LOC107793248, LOC107816975, LOC107768930, LOC107814783, LOC107781153, LOC107778330, LOC107813609, LOC107824252, LOC107764407, LOC107793952, LOC107778108, LOC107787716, LOC107768471, LOC107767135, LOC107821181,
LOC107809282, LOC107814610, LOC107774527, LOC107783745, LOC107828949, LOC107823725, LOC107786845, TRNAL-AAG, LOC107805859, LOC107829491, LOC107805997, LOC107765688, LOC107832791, LOC107764076, LOC107803401, LOC107763696, LOC107791206, LOC107785125, LOC107822685, LOC107802933, LOC107781044, LOC107784793, LOC107821244, LOC107825342, LOC107765330,
LOC107801940, LOC107808297, LOC107767236, LOC107828439, LOC107793847, LOC107819090, LOC107787841, LOC107792024, LOC107819788, LOC107759479, LOC107777796, LOC107832526, LOC107765193, LOC107801661, LOC107787885, LOC107766648, LOC107825798, LOC107792897, LOC107775081, LOC107796788, LOC107781247, LOC107828145, LOC107770379, LOC107794078, LOC107767698,
LOC107764346, LOC107820181, LOC107826761, LOC107810445, LOC107817071, LOC107791792, LOC107767111, LOC107803970, LOC107798659, LOC107794352, LOC107785016, LOC107780784, LOC107823918, LOC107781400, LOC107793325, LOC107793660, LOC107816036, LOC107759987, LOC107787188, LOC107779702, LOC107780046, LOC107765000, LOC107832007, LOC107814873, LOC107772151,
LOC107777716, LOC107759507, LOC107804073, LOC107796551, LOC107817353, LOC107782879, LOC107820992, LOC107778282, LOC107790197, LOC107803907, LOC107758909, LOC107802826, LOC107763714, LOC107780328, LOC107809208, LOC107760368, LOC107830045, LOC107809872, LOC107763351, LOC107793358, LOC107821041, LOC107764577, LOC107788292, LOC107768786, LOC107829077,
LOC107786721, LOC107800347, LOC107790430, LOC107760533, LOC107783754, LOC107774905, LOC107826817, LOC107762601, LOC107795899, LOC107799475, LOC107814775, LOC107804509, LOC107766518, LOC107773645, LOC107824075, LOC107799198, LOC107828037, LOC107775302, LOC107772805, LOC107775762, LOC107830716, LOC107774393, LOC107810767, LOC107815227, LOC107826873,
LOC107816696, LOC107793828, LOC107828850, LOC107773280, LOC107759851, LOC107792921, LOC107800285, LOC107789452, LOC107790547, LOC107772105, LOC107828589, LOC107768724, LOC107774239, LOC107764252, LOC107790188, LOC107768884, LOC107815031, LOC107816417, LOC107794417, LOC107803475, LOC107789400, TRNAV-UAC, LOC107818475, LOC107781159, LOC107774858,
LOC107821404, LOC107762452, LOC107760278, LOC107777879, LOC107817646, LOC107759521, LOC107781099, LOC107801076, LOC107767767, LOC107778591, LOC107820926, LOC107759738, LOC107768832, LOC107816340, LOC107784791, LOC107763626, LOC107768370, LOC107811729, LOC107796393, LOC107790159, LOC107800632, LOC107789892, LOC107824010, LOC107770349, LOC107773943,
LOC107798131, LOC107828010, LOC107814682, LOC107816414, LOC107817828, LOC107766630, LOC107786460, LOC107811491, LOC107810323, orf111b, LOC107829905, LOC107809225, LOC107802220, LOC107823601, LOC107775497, LOC107771455, LOC107794591, LOC107808669, LOC107825075, LOC107826052, LOC107807410, LOC107825555, LOC107791528, LOC107824032, LOC107780781,
LOC107786289, LOC107793088, LOC107783863, LOC107824081, LOC107796884, LOC107828576, LOC107810200, LOC107783920, LOC107824580, LOC107784548, LOC107817925, LOC107764022, LOC107810746, LOC107763003, LOC107761055, LOC107812129, LOC107805800, LOC107783220, LOC107814531, LOC107784197, LOC107791088, LOC107770525, LOC107813488, LOC107828718, LOC107794826,
LOC107763734, LOC107820930, LOC107765796, LOC107791222, LOC107760215, LOC107781063, LOC107761062, LOC107799573, LOC107782898, LOC107813831, LOC107793375, LOC107795148, LOC107763336, LOC107808069, LOC107821878, LOC107827854, LOC107813718, LOC107793402, LOC107779402, LOC107804636, LOC107831349, LOC107804953, LOC107795283, LOC107788913, LOC107812599,
LOC107826966, LOC107821941, LOC107770485, LOC107830869, LOC107763758, LOC107786103, LOC107794917, LOC107818696, LOC107787874, LOC107831865, LOC107781624, LOC107829320, LOC107812229, LOC107769418, LOC107824911, LOC107777651, LOC107828308, LOC107827463, LOC107788074, LOC107800439, LOC107799944, LOC107789443, LOC107761627, LOC107831041, LOC107799053,
LOC107826649, LOC107820343, LOC107773398, LOC107798296, LOC107830856, LOC107785665, LOC107769610, LOC107809718, LOC107811493, LOC107814657, LOC107776975, LOC107823434, LOC107829781, LOC107776518, LOC107796205, LOC107830137, LOC107773085, LOC107770577, LOC107809074, LOC107803654, LOC107819858, LOC107812913, LOC107804402, LOC107784780, LOC107776347,
LOC107798099, LOC107791289, LOC107799353, LOC107808298, LOC107801795, LOC107775877, LOC107791982, LOC107763285, LOC107796428, LOC107826551, LOC107766669, LOC107825562, LOC107824509, LOC107825621, LOC107829405, LOC107781010, LOC107809437, LOC107773402, LOC107763393, LOC107784207, LOC107784475, LOC107767407, LOC107793630, LOC107817192, LOC107801091,
LOC107804469, LOC107784167, LOC107815550, LOC107831490, LOC107764582, LOC107774592, LOC107762575, LOC107772218, LOC107764164, LOC107798233, LOC107797660, LOC107779673, LOC107782916, LOC107813675, LOC107818143, LOC107784340, LOC107779798, LOC107764747, LOC107824992, LOC107774169, LOC107785788, LOC107766204, LOC107782727, LOC107816950, LOC107771813,
LOC107770096, LOC107797619, LOC107820843, LOC107810637, LOC107791666, LOC107810662, LOC107780812, LOC107787582, LOC107819469, LOC107788845, LOC107773448, LOC107813684, LOC107796078, LOC107775867, LOC107766324, LOC107779131, LOC107784012, LOC107770823, LOC107829202, LOC107793905, LOC107775736, LOC107800425, LOC107770063, LOC107791098, LOC107821502,
LOC107779236, LOC107792992, LOC107802735, LOC107813774, LOC107763092, LOC107830632, LOC107799823, LOC107778531, LOC107809442, LOC107830241, LOC107775768, LOC107761494, LOC107803824, LOC107784918, LOC107807362, LOC107763939, LOC107810540, LOC107806163, LOC107767831, LOC107760383, LOC107777903, LOC107778760, LOC107814983, LOC107810859, LOC107829471,
LOC107813200, LOC107766656, LOC107797304, LOC107785243, LOC107829574, LOC107779382, LOC107829633, LOC107823573, LOC107792512, LOC107832823, LOC107819122, LOC107822371, LOC107820442, LOC107775200, LOC107785983, LOC107765557, LOC107801162, LOC107786584, LOC107801201, LOC107766041, LOC107822804, LOC107771414, LOC107830176, LOC107777146, LOC107809648,
LOC107787316, LOC107800725, LOC107799343, LOC107806464, LOC107823459, LOC107779671, LOC107789685, LOC107821157, LOC107767441, LOC107807073, LOC107831328, LOC107759251, LOC107808960, LOC107790734, LOC107769683, LOC107763186, LOC107802186, LOC107804791, LOC107809828, LOC107785416, LOC107769399, LOC107760068, LOC107804044, LOC107792364, LOC107779216,
LOC107767986, LOC107797332, LOC107825197, LOC107821518, LOC107789367, LOC107808916, LOC107766367, LOC107794383, LOC107810333, LOC107773733, LOC107815991, LOC107783873, LOC107770124, LOC107799310, LOC107765639, LOC107770066, LOC107789796, LOC107771417, LOC107795566, LOC107824113, LOC107830424, LOC107763535, LOC107759737, LOC107793331, LOC107777437,
LOC107820211, LOC107776547, LOC107778634, LOC107813065, LOC107771232, LOC107798342, LOC107792380, LOC107804169, LOC107773265, LOC107821049, LOC107829571, LOC107815578, LOC107800192, LOC107803034, LOC107771583, LOC107805148, LOC107827151, LOC107764191, LOC107806850, LOC107800122, LOC107822894, LOC107778459, LOC107814679, LOC107764081, LOC107804935,
LOC107789350, LOC107788674, LOC107817179, LOC107785408, LOC107804425, LOC107799083, LOC107795216, LOC107783671, LOC107769013, LOC107798184, LOC107806997, LOC107817202, LOC107828989, LOC107788328, LOC107832172, LOC107762237, LOC107828351, LOC107784946, LOC107785503, LOC107785179, LOC107816451, LOC107832765, LOC107807913, LOC107820478, LOC107823364,
LOC107781977, LOC107764953, LOC107770884, LOC107808780, LOC107787172, LOC107776459, LOC107795747, LOC107814446, LOC107797677, LOC107780924, LOC107802767, LOC107788787, LOC107768885, LOC107811314, LOC107790068, LOC107774468, LOC107798115, LOC107800379, LOC107826650, LOC107804927, LOC107762208, LOC107766954, LOC107778201, LOC107812443, LOC107814130,
LOC107804061, LOC107796010, LOC107786031, LOC107815249, LOC107765167, rbcL, LOC107792799, LOC107788070, LOC107772445, LOC107764299, LOC107814627, LOC107768542, LOC107768152, LOC107819848, LOC107792354, LOC107801550, LOC107807613, LOC107764883, LOC107817438, LOC107765815, LOC107801911, LOC107776569, LOC107784713, LOC107799043, LOC107830395,
LOC107792314, LOC107800243, LOC107781676, LOC107780114, LOC107766829, LOC107832374, LOC107815897, LOC107803987, LOC107794311, LOC107771251, LOC107822614, TRNAF-GAA, LOC107784595, LOC107824680, LOC107787393, LOC107760785, LOC107824814, LOC107830956, LOC107785074, LOC107791852, LOC107791475, LOC107803714, LOC107802493, TRNAR-CCG, LOC107761743,
LOC107800472, LOC107788796, LOC107797710, LOC107808022, LOC107759226, LOC107779014, LOC107759676, LOC107832635, LOC107821970, LOC107812947, LOC107786424, LOC107821268, LOC107788736, LOC107831178, LOC107808289, LOC107765408, LOC107771260, LOC107802703, LOC107793548, LOC107782998, LOC107819244, LOC107805716, LOC107769618, LOC107795678, LOC107772112,
LOC107789563, LOC107771005, LOC107761187, LOC107770897, LOC107792216, LOC107777823, LOC107795650, LOC107810571, LOC107789573, LOC107788839, LOC107783597, LOC107760370, LOC107824763, LOC107803854, LOC107781461, LOC107832302, LOC107807510, LOC107781764, LOC107794651, LOC107796513, LOC107815565, LOC107761572, LOC107808755, LOC107785612, LOC107777627,
LOC107790160, LOC107798363, LOC107806453, LOC107829883, LOC107794332, LOC107772251, LOC107804967, LOC107816071, LOC107765890, LOC107782743, LOC107782040, LOC107803429, LOC107794987, LOC107810857, LOC107826271, LOC107791401, LOC107829381, LOC107812874, LOC107816703, LOC107824377, LOC107832639, LOC107763376, LOC107828760, LOC107792118, LOC107785800,
LOC107802376, LOC107780885, LOC107776947, LOC107769142, LOC107762451, LOC107787613, LOC107765011, LOC107775836, LOC107802953, LOC107815542, LOC107816617, LOC107759382, LOC107766493, LOC107785049, LOC107763972, LOC107769961, LOC107768634, LOC107795353, LOC107768974, LOC107782587, LOC107812808, LOC107806518, LOC107832300, LOC107806862, LOC107792414,
LOC107825170, LOC107829164, LOC107823794, LOC107761836, LOC107829564, LOC107771797, LOC107774020, LOC107804089, LOC107818666, LOC107810981, LOC107820041, LOC107774514, LOC107803725, LOC107788442, LOC107782162, LOC107801322, LOC107810942, LOC107787981, LOC107762672, LOC107773796, LOC107759814, LOC107826477, LOC107810521, LOC107793109, LOC107829628,
LOC107781081, LOC107760649, LOC107785836, LOC107774453, LOC107765269, LOC107765116, LOC107794053, LOC107786727, LOC107819004, LOC107824523, LOC107799791, LOC107767363, LOC107802576, LOC107812040, LOC107763369, LOC107769071, LOC107827704, LOC107806721, LOC107799075, LOC107771665, LOC107762966, LOC107779802, LOC107776313, LOC107826030, LOC107779565,
LOC107830153, LOC107802641, LOC107832033, LOC107807691, LOC107787278, LOC107775173, LOC107822830, LOC107793992, LOC107806743, LOC107808088, LOC107789621, LOC107811741, LOC107764892, LOC107810262, LOC107797998, LOC107798654, LOC107827404, LOC107802125, LOC107808853, LOC107788687, LOC107806282, LOC107768112, LOC107827771, LOC107811483, LOC107768404,
LOC107794446, LOC107828210, LOC107826068, LOC107773440, TRNAV-AAC, LOC107784679, LOC107775712, LOC107770344, LOC107782471, LOC107806089, LOC107809160, LOC107827723, LOC107815684, LOC107767619, LOC107807294, LOC107773925, LOC107769728, LOC107775950, LOC107765697, LOC107829072, LOC107784414, LOC107819653, LOC107797922, LOC107812268, LOC107832618,
LOC107794839, LOC107785002, LOC107825870, LOC107795077, LOC107827557, LOC107821165, LOC107831610, LOC107806322, LOC107816906, LOC107822041, LOC107827895, LOC107763603, LOC107788421, LOC107792758, LOC107817364, LOC107818718, LOC107832140, LOC107785058, LOC107784705, LOC107823087, LOC107766168, LOC107768550, LOC107801687, LOC107805917, LOC107794969,
LOC107769163, LOC107773754, LOC107817190, LOC107793179, LOC107774868, LOC107771515, LOC107794998, LOC107816947, LOC107808201, LOC107813357, LOC107812657, LOC107821556, LOC107786960, LOC107792217, LOC107798988, LOC107809976, LOC107790088, LOC107813042, LOC107778212, LOC107782412, LOC107828567, LOC107793134, LOC107769559, LOC107796224, LOC107802690,
LOC107804773, LOC107821090, LOC107760381, LOC107782673, LOC107806585, LOC107797098, LOC107788299, LOC107789471, LOC107822942, LOC107809382, LOC107823950, LOC107830897, LOC107773848, LOC107815349, LOC107829082, LOC107782849, LOC107802168, LOC107764351, LOC107815527, LOC107775476, LOC107782444, LOC107771036, LOC107787683, LOC107763505, LOC107813118,
LOC107808273, LOC107798430, LOC107822277, LOC107798610, LOC107803946, LOC107800325, LOC107817338, LOC107777279, LOC107828701, LOC107816765, LOC107762380, LOC107767352, LOC107803165, LOC107762081, LOC107793974, LOC107759504, LOC107831952, LOC107813325, LOC107759983, LOC107780141, LOC107809849, LOC107816507, LOC107774045, LOC107832598, LOC107783902,
LOC107778555, LOC107808357, LOC107800903, LOC107813127, LOC107782356, LOC107826739, LOC107780746, LOC107768294, LOC107772305, LOC107812793, LOC107770328, LOC107823905, LOC107770185, LOC107815387, LOC107817159, LOC107832365, LOC107829035, LOC107827349, LOC107761396, LOC107790655, LOC107779462, LOC107812498, LOC107769485, LOC107828411, LOC107816789,
LOC107791951, LOC107780971, LOC107821590, LOC107771851, LOC107806495, LOC107774662, LOC107801896, LOC107807797, LOC107789203, LOC107832475, LOC107788856, LOC107818542, LOC107830265, LOC107818398, LOC107802584, LOC107832419, LOC107802209, LOC107814153, LOC107782024, LOC107830830, LOC107831898, LOC107760786, LOC107760978, LOC107800377, LOC107778088,
LOC107791581, LOC107826835, LOC107809948, LOC107825151, LOC107759281, LOC107811691, LOC107801649, LOC107775295, LOC107784995, LOC107832683, LOC107827674, LOC107787033, LOC107827516, LOC107824502, LOC107822639, LOC107821605, LOC107789180, LOC107787392, LOC107791439, LOC107762084, LOC107782344, LOC107779015, LOC107830636, LOC107817543, LOC107803590,
LOC107802357, LOC107759954, LOC107784025, LOC107787588, LOC107778609, LOC107776764, LOC107798595, LOC107803210, LOC107817763, LOC107801017, LOC107793361, LOC107801420, LOC107790874, LOC107788103, LOC107829293, LOC107823247, LOC107807190, LOC107783856, LOC107802108, LOC107812788, LOC107827379, LOC107807675, LOC107797571, LOC107760624, LOC107827409,
LOC107790993, LOC107828611, LOC107759187, LOC107799399, LOC107828833, LOC107760041, LOC107798015, LOC107818201, LOC107820065, LOC107829589, LOC107807379, LOC107800777, LOC107829942, LOC107781441, LOC107802304, LOC107809856, LOC107787001, LOC107764385, LOC107794405, LOC107805759, LOC107775726, LOC107804109, LOC107821639, LOC107789234, LOC107789849,
LOC107794746, LOC107831084, LOC107804440, LOC107825969, LOC107801053, LOC107775374, LOC107807710, LOC107824240, LOC107792689, LOC107793901, LOC107798454, LOC107818616, LOC107830130, LOC107781950, LOC107782532, LOC107778098, LOC107832775, LOC107798872, LOC107770391, LOC107774391, LOC107817396, LOC107763606, LOC107831309, LOC107783798, LOC107767873,
LOC107825480, LOC107768307, LOC107825577, LOC107780077, LOC107768596, LOC107761344, LOC107784039, LOC107775587, LOC107818830, LOC107832394, orf171a, LOC107804817, LOC107823115, LOC107811739, LOC107807335, LOC107783882, LOC107807653, LOC107823349, LOC107815107, LOC107808977, LOC107796796, LOC107829525, LOC107759421, LOC107822359, LOC107805729,
LOC107799927, LOC107812681, LOC107820538, LOC107799002, LOC107816990, LOC107779268, LOC107797115, LOC107785316, LOC107799213, LOC107793835, LOC107766245, LOC107805495, LOC107801463, LOC107796586, LOC107795738, LOC107774405, LOC107822090, LOC107773025, LOC107780369, LOC107785532, LOC107822318, LOC107820612, LOC107792020, LOC107792200, LOC107820734,
LOC107818342, LOC107772143, LOC107789098, LOC107804685, LOC107802653, LOC107804820, LOC107797181, LOC107803124, LOC107767702, LOC107781305, LOC107789374, LOC107773000, LOC107802797, LOC107781889, LOC107768525, LOC107795720, LOC107832272, LOC107780188, LOC107798025, LOC107814767, LOC107771438, LOC107819734, LOC107800711, LOC107776135, LOC107804663,
LOC107817602, LOC107779697, LOC107810407, LOC107823146, LOC107788879, LOC107800454, LOC107777840, LOC107802867, LOC107828170, LOC107801289, LOC107762764, LOC107808301, LOC107779152, LOC107800678, LOC107807664, LOC107811053, LOC107818682, LOC107778527, LOC107790650, LOC107825657, LOC107794111, LOC107830404, LOC107811517, LOC107788042, LOC107778342,
LOC107802182, LOC107808135, LOC107798473, LOC107823347, LOC107806798, LOC107801172, LOC107796986, LOC107809555, LOC107830512, LOC107819457, LOC107773993, LOC107808111, LOC107769850, LOC107785560, LOC107771894, LOC107795064, LOC107804923, LOC107762354, LOC107780437, LOC107796728, LOC107764430, LOC107768615, LOC107761787, LOC107767275, LOC107765582,
LOC107785472, LOC107819916, LOC107759017, LOC107831987, LOC107822822, LOC107810246, LOC107760770, LOC107768045, LOC107799900, LOC107763646, LOC107824526, LOC107784755, LOC107795756, LOC107771496, LOC107808560, LOC107767587, LOC107825714, LOC107763967, LOC107799139, LOC107778174, LOC107779947, LOC107825461, LOC107796497, LOC107825629, LOC107808050,
LOC107774415, LOC107784769, LOC107766592, LOC107795522, LOC107762290, LOC107775982, LOC107791360, LOC107789642, LOC107826429, LOC107767356, TRNAG-GCC, LOC107799523, LOC107772157, LOC107827566, LOC107782544, LOC107812660, LOC107786498, LOC107831871, LOC107766209, LOC107761512, LOC107776940, LOC107788307, LOC107824019, LOC107828955, LOC107782931,
LOC107803182, LOC107811764, LOC107781173, LOC107812047, LOC107816780, LOC107779436, LOC107762841, LOC107825038, LOC107778599, LOC107814733, LOC107815724, LOC107803775, LOC107779414, LOC107760130, LOC107775765, LOC107788407, LOC107762424, LOC107807944, LOC107784365, TRNAG-CCC, LOC107808697, LOC107800433, LOC107816070, LOC107832024, LOC107790028,
LOC107804499, LOC107831599, LOC107782034, LOC107784532, LOC107762810, LOC107786599, LOC107830323, LOC107778829, LOC107798077, LOC107801493, LOC107794128, LOC107776067, LOC107775216, LOC107780949, LOC107773685, LOC107791770, LOC107809396, LOC107831942, LOC107791905, LOC107819737, LOC107769049, LOC107812367, LOC107779142, LOC107825724, LOC107809757,
LOC107806332, LOC107798856, LOC107794220, LOC107793285, LOC107825918, LOC107777037, LOC107802395, LOC107811570, LOC107806400, LOC107765424, LOC107781109, LOC107794118, LOC107772060, LOC107825729, LOC107778943, LOC107831495, LOC107806304, LOC107798670, LOC107815635, LOC107779422, LOC107825521, LOC107762718, LOC107787791, LOC107793070, LOC107827768,
LOC107761825, LOC107759456, LOC107821517, LOC107783433, LOC107800429, LOC107779629, LOC107822980, LOC107819145, LOC107772309, LOC107816180, LOC107777430, LOC107796106, LOC107801266, LOC107815647, LOC107771652, LOC107766486, LOC107822447, LOC107812895, LOC107790716, LOC107769894, LOC107821226, LOC107820136, LOC107787717, LOC107807929, LOC107813389,
LOC107830523, LOC107759097, LOC107770570, LOC107777070, LOC107807349, LOC107782810, LOC107801118, LOC107761268, LOC107799024, LOC107796681, LOC107811519, LOC107779576, LOC107808190, LOC107830044, LOC107766290, LOC107813781, LOC107819494, LOC107805233, LOC107808836, LOC107771769, LOC107830162, LOC107786276, LOC107826829, LOC107813896, LOC107777131,
LOC107759707, LOC107784075, LOC107792311, LOC107829217, LOC107792741, LOC107783149, LOC107821178, LOC107819865, LOC107810204, LOC107770402, LOC107804197, LOC107765522, LOC107768682, LOC107816272, LOC107828266, LOC107765896, LOC107815501, LOC107800986, LOC107815077, LOC107828294, LOC107790037, LOC107773878, LOC107804681, LOC107819255, LOC107814968,
LOC107798616, LOC107817374, LOC107822302, LOC107772476, LOC107817126, LOC107814405, LOC107779578, LOC107794169, LOC107774668, LOC107778506, LOC107831851, LOC107814432, LOC107783801, LOC107775051, LOC107785907, LOC107761617, LOC107827785, LOC107821565, LOC107824170, LOC107781998, LOC107823636, LOC107771019, LOC107799543, LOC107761091, LOC107823718,
LOC107809706, LOC107827387, LOC107775945, LOC107819982, LOC107795182, LOC107829533, LOC107801890, LOC107792818, LOC107832645, LOC107765545, LOC107788219, LOC107785208, LOC107768990, LOC107793166, LOC107829129, LOC107798058, LOC107813411, LOC107826264, LOC107796753, LOC107765505, LOC107782409, LOC107827823, LOC107799285, LOC107803598, LOC107826981,
LOC107805038, LOC107772236, LOC107807629, LOC107799018, LOC107772719, LOC107788007, LOC107786600, LOC107765791, LOC107829919, LOC107759236, LOC107776550, LOC107797119, LOC107783781, LOC107818723, LOC107827162, LOC107816755, LOC107821833, LOC107793053, LOC107810898, LOC107827965, LOC107810124, LOC107800359, LOC107796598, LOC107807188, LOC107792775,
LOC107767222, LOC107824330, LOC107785491, LOC107759614, LOC107783624, LOC107809391, LOC107767043, LOC107766192, LOC107812109, LOC107799299, LOC107826343, LOC107787692, LOC107788064, LOC107826517, LOC107823816, LOC107827770, LOC107777750, LOC107802581, LOC107771954, LOC107777933, LOC107777449, LOC107796903, LOC107771649, LOC107798259, LOC107797366,
LOC107778079, LOC107800308, LOC107767963, LOC107821861, LOC107790192, LOC107769916, LOC107822264, LOC107787314, LOC107799261, LOC107774613, LOC107762878, LOC107807433, LOC107813192, LOC107805345, LOC107827748, LOC107767605, LOC107765129, LOC107826091, LOC107797589, LOC107779255, LOC107787402, LOC107832203, LOC107789436, LOC107818812, LOC107778080,
LOC107791169, LOC107816905, LOC107822810, LOC107818170, LOC107809150, LOC107813924, LOC107786410, LOC107791558, LOC107782071, LOC107819099, LOC107829483, LOC107774550, LOC107801335, LOC107771930, LOC107798356, LOC107823402, LOC107821199, LOC107792145, LOC107791337, LOC107820852, LOC107761558, LOC107783599, LOC107781172, LOC107820500, LOC107782501,
LOC107769867, LOC107793301, LOC107763200, LOC107820818, LOC107831922, LOC107815498, LOC107771319, LOC107759277, LOC107804462, LOC107769351, LOC107811039, LOC107778976, LOC107819822, LOC107809119, LOC107798778, LOC107782856, LOC107785682, LOC107794955, LOC107759817, LOC107799583, LOC107772714, LOC107815772, LOC107779007, LOC107827405, LOC107761189,
LOC107779872, LOC107794145, LOC107820968, LOC107806122, LOC107820868, LOC107809214, LOC107815312, LOC107783884, LOC107808850, LOC107795658, LOC107810385, LOC107804901, LOC107778820, LOC107810615, LOC107802492, LOC107784868, LOC107826915, LOC107806452, LOC107820717, LOC107765504, LOC107766801, LOC107795304, LOC107773686, TRNAR-ACG, LOC107764085,
LOC107829145, LOC107827719, LOC107827939, LOC107824036, LOC107792434, LOC107767078, LOC107795545, LOC107768945, LOC107775025, LOC107768626, LOC107831543, LOC107770505, LOC107787006, LOC107785752, LOC107805341, LOC107787669, LOC107772830, LOC107813852, LOC107825898, LOC107799847, TRNAS-CGA, LOC107822138, LOC107809887, LOC107805190, LOC107763802,
LOC107814615, LOC107794700, LOC107821309, LOC107814190, LOC107808313, LOC107824114, LOC107778228, LOC107812854, LOC107795369, LOC107829032, LOC107798056, LOC107774943, LOC107780709, LOC107816496, LOC107827283, LOC107800275, LOC107807976, LOC107828221, LOC107804060, LOC107812009, LOC107781858, LOC107823487, LOC107794822, LOC107788987, LOC107772401,
LOC107817960, LOC107827712, LOC107800620, LOC107814096, LOC107814808, LOC107826043, LOC107775697, LOC107798681, LOC107796899, LOC107761467, LOC107825923, LOC107800358, LOC107772579, LOC107798132, LOC107782386, LOC107760401, LOC107779411, LOC107804221, LOC107762220, LOC107829556, LOC107823080, LOC107797164, LOC107795497, LOC107759901, LOC107783734,
LOC107809514, LOC107768889, LOC107815484, LOC107812133, LOC107802081, LOC107774182, LOC107830799, LOC107767524, LOC107768473, LOC107810044, LOC107779018, LOC107773436, LOC107828148, LOC107787624, LOC107802545, LOC107787964, LOC107814101, ndhB, LOC107793482, LOC107817288, LOC107768340, LOC107759918, LOC107792848, LOC107766177, LOC107774282,
LOC107787562, LOC107807395, LOC107812611, LOC107760491, LOC107785459, LOC107767185, LOC107831317, LOC107813640, LOC107763794, LOC107812705, LOC107819514, LOC107831612, LOC107770445, LOC107786019, LOC107817291, LOC107784422, LOC107827522, LOC107782770, LOC107785407, LOC107813979, LOC107812655, LOC107770708, LOC107820100, LOC107812506, LOC107800199,
LOC107762930, LOC107804794, LOC107793135, LOC107780719, LOC107760714, LOC107831338, LOC107773019, LOC107813813, LOC107803326, LOC107829361, LOC107820971, LOC107786894, LOC107781883, LOC107762731, LOC107768740, LOC107831465, LOC107828604, LOC107780857, LOC107783351, LOC107781083, LOC107795446, LOC107818331, LOC107831897, LOC107782796, LOC107788853,
LOC107767613, LOC107770029, LOC107825994, LOC107790774, TRNAM-CAU, LOC107795709, LOC107775516, LOC107826521, LOC107779342, LOC107811768, LOC107784733, LOC107790007, LOC107765598, LOC107801522, LOC107802402, LOC107796417, LOC107786483, LOC107822262, LOC107821925, LOC107778293, LOC107759547, LOC107817333, LOC107814799, LOC107797481, LOC107824547,
LOC107815223, LOC107783266, LOC107791414, LOC107816819, LOC107764674, LOC107799212, LOC107766597, LOC107817087, LOC107815982, LOC107764668, LOC107775054, LOC107778140, LOC107802343, LOC107811174, LOC107825844, LOC107797345, LOC107809138, LOC107786918, LOC107769992, LOC107827365, LOC107796377, LOC107831501, LOC107762052, LOC107793691, LOC107800559,
LOC107759985, LOC107803925, LOC107787019, LOC107779735, LOC107791927, LOC107781582, LOC107781269, LOC107769173, LOC107775151, LOC107806803, LOC107822541, LOC107761050, LOC107812186, LOC107830711, LOC107801438, LOC107776044, LOC107814480, rps13, LOC107793010, LOC107774597, LOC107775900, LOC107770306, LOC107796139, LOC107809881, LOC107830605,
LOC107786155, LOC107805816, LOC107810127, LOC107816077, LOC107822088, LOC107808537, LOC107759524, LOC107820122, LOC107811150, LOC107826671, LOC107801416, LOC107807425, LOC107776430, LOC107760494, LOC107832676, LOC107832025, LOC107773392, LOC107821431, LOC107817861, LOC107773263, LOC107814907, LOC107778771, LOC107781134, LOC107787772, LOC107817900
